A KEGG organism pathway
Organism: Bacillus cytotoxicus (Prokaryotes > Bacteria > Bacilli > Bacillus)
Genes are placed on KEGG's reference pathway by orthology. The organism may not use every step.

[Reaction sequence 1]
(1) Chorismate <=> Isochorismate (R01717, EC 5.4.4.2). Catalysed by isochorismate synthase: Bcer98_1755; menaquinone-specific isochorismate synthase: Bcer98_3494.
(2) Isochorismate => 2-Succinyl-5-enolpyruvyl-6-hydroxy-3-cyclohexene-1-carboxylate. Isochorismate + 2-Oxoglutarate <=> 2-Succinyl-5-enolpyruvyl-6-hydroxy-3-cyclohexene-1-carboxylate + CO2 (R08165, EC 2.2.1.9). Catalysed by 2-succinyl-5-enolpyruvyl-6-hydroxy-3-cyclohexene-1-carboxylate synthase: Bcer98_3493.
(3) 2-Succinyl-5-enolpyruvyl-6-hydroxy-3-cyclohexene-1-carboxylate => (1R,6R)-6-Hydroxy-2-succinylcyclohexa-2,4-diene-1-carboxylate. 2-Succinyl-5-enolpyruvyl-6-hydroxy-3-cyclohexene-1-carboxylate <=> (1R,6R)-6-Hydroxy-2-succinylcyclohexa-2,4-diene-1-carboxylate + Pyruvate (R08166, EC 4.2.99.20). Catalysed by 2-succinyl-6-hydroxy-2,4-cyclohexadiene-1-carboxylate synthase: Bcer98_3492.
(4) (1R,6R)-6-Hydroxy-2-succinylcyclohexa-2,4-diene-1-carboxylate => 2-Succinylbenzoate. 2-Succinylbenzoate + H2O <=> (1R,6R)-6-Hydroxy-2-succinylcyclohexa-2,4-diene-1-carboxylate (R04031, EC 4.2.1.113). Catalysed by o-succinylbenzoate synthase: Bcer98_3489.
(5) 2-Succinylbenzoate => 2-Succinylbenzoyl-CoA. ATP + 2-Succinylbenzoate + CoA <=> AMP + Diphosphate + 2-Succinylbenzoyl-CoA (R04030, EC 6.2.1.26). Catalysed by o-succinylbenzoate---CoA ligase: Bcer98_3490.
(6) 2-Succinylbenzoyl-CoA <=> 1,4-Dihydroxy-2-naphthoyl-CoA. 2-Succinylbenzoyl-CoA <=> 1,4-Dihydroxy-2-naphthoyl-CoA + H2O (R07263, EC 4.1.3.36). Catalysed by naphthoate synthase: Bcer98_3491.
(7) 1,4-Dihydroxy-2-naphthoyl-CoA => 1,4-Dihydroxy-2-naphthoate. 1,4-Dihydroxy-2-naphthoyl-CoA + H2O <=> 1,4-Dihydroxy-2-naphthoate + CoA (R07262, EC 3.1.2.28). Catalysed by 1,4-dihydroxy-2-naphthoyl-CoA hydrolase: Bcer98_3526.
(8) 1,4-Dihydroxy-2-naphthoate + all-trans-Polyprenyl diphosphate => Demethylmenaquinol. all-trans-Polyprenyl diphosphate + 1,4-Dihydroxy-2-naphthoate <=> Demethylmenaquinol + Diphosphate + CO2 (R10757, EC 2.5.1.74). Catalysed by 1,4-dihydroxy-2-naphthoate polyprenyltransferase: Bcer98_3495.
(9) Demethylmenaquinol => Menaquinol. Demethylmenaquinol + S-Adenosyl-L-methionine <=> Menaquinol + S-Adenosyl-L-homocysteine (R09736, EC 2.1.1.163). Catalysed by demethylmenaquinone methyltransferase / 2-methoxy-6-polyprenyl-1,4-benzoquinol methylase: Bcer98_1236.

[Further reactions]
  2-Methoxy-6-all-trans-polyprenyl-1,4-benzoquinol => 5-Methoxy-2-methyl-3-(all-trans-polyprenyl)benzene-1,4-diol. S-Adenosyl-L-methionine + 2-Methoxy-6-all-trans-polyprenyl-1,4-benzoquinol <=> S-Adenosyl-L-homocysteine + 5-Methoxy-2-methyl-3-(all-trans-polyprenyl)benzene-1,4-diol (R09737, EC 2.1.1.201). Catalysed by demethylmenaquinone methyltransferase / 2-methoxy-6-polyprenyl-1,4-benzoquinol methylase: Bcer98_1236.
  3-(4-Hydroxyphenyl)pyruvate => Homogentisate. 3-(4-Hydroxyphenyl)pyruvate + Oxygen <=> Homogentisate + CO2 (R02521, EC 1.13.11.27). Catalysed by 4-hydroxyphenylpyruvate dioxygenase: Bcer98_0228.
  2-Polyprenyl-6-methoxy-1,4-benzoquinone + S-Adenosyl-L-methionine <=> 2-Polyprenyl-3-methyl-6-methoxy-1,4-benzoquinone + S-Adenosyl-L-homocysteine (R08774). Catalysed by demethylmenaquinone methyltransferase / 2-methoxy-6-polyprenyl-1,4-benzoquinol methylase: Bcer98_1236.

[Compounds on the reference map, across all species]
L-Tyrosine; 4-Hydroxybenzoate; p-Coumaroyl-CoA; Chorismate; Geranyl diphosphate; Geranylgeranyl diphosphate; Ubiquinol; trans-Cinnamate; Homogentisate; 4-Coumarate; Menaquinone; Isochorismate; 3-(4-Hydroxyphenyl)pyruvate; Phylloquinone; alpha-Tocopherol; gamma-Tocopherol; 2-Succinylbenzoate; 4-Hydroxybenzoyl-CoA; 2-Succinylbenzoyl-CoA; Phylloquinol; 1,4-Dihydroxy-2-naphthoate; (R)-3-(4-Hydroxyphenyl)lactate; 4-(beta-D-Glucosyloxy)benzoate; all-trans-Nonaprenyl diphosphate; Phytyl diphosphate; 2-Polyprenylphenol; (1R,6R)-6-Hydroxy-2-succinylcyclohexa-2,4-diene-1-carboxylate; Menaquinol; all-trans-Polyprenyl diphosphate; 4-Hydroxy-3-polyprenylbenzoate; Vitamin K1 epoxide; Spirodilactone; Geranylhydroquinone; 2-Phytyl-1,4-naphthoquinone; delta-Tocopherol; beta-Tocopherol; alpha-Tocotrienol; beta-Tocotrienol; gamma-Tocotrienol; delta-Tocotrienol; 1,4-Dihydroxy-2-naphthoyl-CoA; 2-Methyl-6-phytylquinol; 2,3-Dimethyl-5-phytylquinol; 2-Succinyl-5-enolpyruvyl-6-hydroxy-3-cyclohexene-1-carboxylate; Plastoquinol-9; Futalosine; Dehypoxanthine futalosine; Cyclic dehypoxanthine futalosine; 1,4-Dihydroxy-6-naphthoate; Shikonin; 2-Polyprenyl-6-hydroxyphenol; 2-Polyprenyl-6-methoxyphenol; 3,4-Dihydroxy-5-polyprenylbenzoate; 3-Methoxy-4-hydroxy-5-polyprenylbenzoate; 2-Methyl-6-solanyl-1,4-benzoquinol; Geranyl-hydroxybenzoate; 3''-Hydroxy-geranylhydroquinone; Deoxyshikonin; Dihydroechinofuran; Dihydroshikonofuran; Demethylmenaquinol; 2-Methoxy-6-all-trans-polyprenyl-1,4-benzoquinol; 5-Methoxy-2-methyl-3-(all-trans-polyprenyl)benzene-1,4-diol; 2,3-Epoxymenaquinone; 6-Geranylgeranyl-2-methylbenzene-1,4-diol; 6-Geranylgeranyl-2,3-dimethylbenzene-1,4-diol; 3-[(1-Carboxyvinyl)oxy]benzoate; 6-Amino-6-deoxyfutalosine; Demethylphylloquinol; 3-Demethylubiquinol; 2-Carboxy-1,4-naphthoquinone

Name of this pathway: Ubiquinone and other terpenoid-quinone biosynthesis - Bacillus cytotoxicus
KEGG pathway bcy00130
Class: Metabolism > Metabolism of cofactors and vitamins

Ubiquinone (UQ), also called coenzyme Q, and plastoquinone (PQ) are electron carriers in oxidative phosphorylation and photosynthesis, respectively. The quinoid nucleus of ubiquinone is derived from the shikimate pathway; 4-hydroxybenzoate is directly formed from chorismate in bacteria, while it can be formed from either chorismate or tyrosine in yeast. The following biosynthesis of terpenoid moiety involves reactions of prenylation, decarboxylation, and three hydroxylations alternating with three methylations. The order of these reactions are somewhat different between bacteria and yeast. Phylloquinone (vitamin K1), menaquinone (vitamin K2), and tocopherol (vitamin E) are fat-soluble vitamins. Phylloquinone is a compound present in all photosynthetic plants serving as a cofactor for photosystem I-mediated electron transport. Menaquinone is an obligatory component of the electron-transfer pathway in bacteria.

[Modules complete in this genome]
  Menaquinone biosynthesis, chorismate (+ polyprenyl-PP) => menaquinol (M00116)

[Related pathways]
  Oxidative phosphorylation; Phenylalanine, tyrosine and tryptophan biosynthesis; Terpenoid backbone biosynthesis
